Organism: Aegilops tauschii
Source: MapMan bin assignment (PLAZA 5.0)

Genes assigned to this bin (1):
- AET2Gv21086800

MapMan bin: Coenzyme metabolism > S-adenosyl methionine (SAM) cycle > S-adenosyl homocysteine hydrolase
Identifier: 7.3.2
Parent bin: Coenzyme metabolism > S-adenosyl methionine (SAM) cycle
